Organism: Mastacembelus armatus. Proteins placed by automatic annotation (unreviewed entries).

Sub-pathway: dopamine from L-tyrosine
Step 1 of 2: tyrosine 3-monooxygenase (EC 1.14.16.2). Genes: ENSMAMG00000003562.2 (A0A3Q3L6W0)
  (6R)-L-erythro-5,6,7,8-tetrahydrobiopterin + L-tyrosine + O2 = (4aS,6R)-4a-hydroxy-L-erythro-5,6,7,8-tetrahydrobiopterin + L-dopa [RHEA:18201]

Pathway: dopamine biosynthesis (catecholamine biosynthesis) in Mastacembelus armatus.
